ADAM2
Organism: Ovis aries

Receptors in cell-cell communication lists:
1. CD9: listed by ConnectomeDB2025; inferred from the human pair; PMID 10518536
2. ITGA4: listed by ConnectomeDB2025; inferred from the human pair; PMID 21060781
3. ITGA6: listed by ConnectomeDB2025; inferred from the human pair; PMID 10518536, 9889149
4. ITGA9: listed by ConnectomeDB2025; inferred from the human pair; PMID 21060781
5. ITGB1 (Integrin beta-1): listed by ConnectomeDB2025; inferred from the human pair; PMID 10518536, 9889149
6. ITGB7: listed by ConnectomeDB2025; inferred from the human pair; PMID 21060781